Organism: Planktotalea frisia. Proteins placed by automatic annotation (unreviewed entries).

Sub-pathway: (R)-pantoate from 3-methyl-2-oxobutanoate
Step 2 of 2: 2-dehydropantoate 2-reductase (EC 1.1.1.169). Genes: panE (PFRI_28730, A0A1L9NUK1)
  (R)-pantoate + NADP(+) = 2-dehydropantoate + NADPH + H(+) [RHEA:16233]

Pathway: (R)-pantothenate biosynthesis (cofactor biosynthesis) in Planktotalea frisia.
